Organism: Physcomitrium patens
Source: MapMan bin assignment (MapMan store resource 542)

Genes assigned to this bin (7):
pp3c17_5780v3.1, pp3c14_15141v3.1, pp3c14_15140v3.1, pp3c1_32170v3.1, pp3c14_15110v3.1, pp3c14_15040v3.1, pp3c1_32190v3.1

MapMan bin: Protein homeostasis > autophagy > phagophore expansion > ATG8-phosphatidylethanolamine conjugation system > ubiquitin-fold protein (ATG8)
Identifier: 19.3.3.4.1
Parent bin: Protein homeostasis > autophagy > phagophore expansion > ATG8-phosphatidylethanolamine conjugation system
